MapMan bin: Nutrient uptake > metal homeostasis > iron > regulation > bHLH-Ib-class iron/copper homeostasis regulator
Species: Musa acuminata
Database: MapMan bin assignment (PLAZA 5.0)
Identifier: 25.4.2.1.6
Parent bin: Nutrient uptake > metal homeostasis > iron > regulation

Genes assigned to this bin (2):
- Ma08_g22850
- Ma10_g02630
